Pyruvate fermentation to lactate in Companilactobacillus nuruki

Class: Fermentation. Proteins placed by automatic annotation (unreviewed entries).

Sub-pathway: (S)-lactate from pyruvate
Step 1 of 1: L-lactate dehydrogenase (EC 1.1.1.27). Genes: ldh (CBP76_10920, A0A2N7ARX4)
  (S)-lactate + NAD(+) = pyruvate + NADH + H(+) [RHEA:23444]
